# Carbohydrate metabolism > ribose metabolism > ribokinase

Organism: Cardamine hirsuta
Source: MapMan bin assignment (PLAZA 5.0)

Genes assigned to this bin (1):
- CARHR017740

Identifier: 3.8.1
Parent bin: Carbohydrate metabolism > ribose metabolism
